# Cell cycle organisation > mitosis and meiosis > meiotic recombination > meiotic double strand break initiation

Organism: Lolium perenne
Source: MapMan bin assignment (PLAZA 5.0)

Cell cycle organisation > mitosis and meiosis > meiotic recombination > meiotic double strand break initiation > meiotic topoisomerase-VI complex (5):
- V3.Lp_chr3_0G9276
- V3.Lp_chr4_0G5332
- V3.Lp_chr6_0G2866
- V3.Lp_chr7_0.1G10506
- V3.Lp_chr7_0.1G6732

Cell cycle organisation > mitosis and meiosis > meiotic recombination > meiotic double strand break initiation > accessory protein (PRD1/MEI1) (1):
V3.Lp_chr2_0G14144

Cell cycle organisation > mitosis and meiosis > meiotic recombination > meiotic double strand break initiation > accessory protein (PRD2/MEI4) (1):
V3.Lp_chr7_0.1G4520

Cell cycle organisation > mitosis and meiosis > meiotic recombination > meiotic double strand break initiation > accessory protein (PRD3/PAIR1) (1):
V3.Lp_chr4_0G28198

Cell cycle organisation > mitosis and meiosis > meiotic recombination > meiotic double strand break initiation > accessory protein (DFO) (1):
V3.Lp_chr5_0G8998

Identifier: 13.3.5.2
Parent bin: Cell cycle organisation > mitosis and meiosis > meiotic recombination
Child terms with annotated genes: Cell cycle organisation > mitosis and meiosis > meiotic recombination > meiotic double strand break initiation > meiotic topoisomerase-VI complex (5); Cell cycle organisation > mitosis and meiosis > meiotic recombination > meiotic double strand break initiation > accessory protein (PRD1/MEI1) (1); Cell cycle organisation > mitosis and meiosis > meiotic recombination > meiotic double strand break initiation > accessory protein (PRD2/MEI4) (1); Cell cycle organisation > mitosis and meiosis > meiotic recombination > meiotic double strand break initiation > accessory protein (PRD3/PAIR1) (1); Cell cycle organisation > mitosis and meiosis > meiotic recombination > meiotic double strand break initiation > accessory protein (DFO) (1)
